Pathway: Streptomycin biosynthesis - Polycladomyces abyssicola
KEGG pathway pabs00521
Organism: Polycladomyces abyssicola (Prokaryotes > Bacteria > Bacilli > Polycladomyces)
Derived from the reference map by orthology, which does not show that the pathway is active here.
Class: Metabolism > Biosynthesis of other secondary metabolites

Streptomycin is an aminocyclitol-aminoglycoside antibiotic produced by Streptomyces griseus. Streptomycin consists of aminocyclitol (streptidine), 6-deoxyhexose (streptose), and N-methyl-L-glucosamine moieties, which are formed by independent biosynthetic pathways. All of the moieties are derived from D-glucose. The streptidine moiety is synthesized via myo-inositol, which is then oxidized at C-1 and transaminated to give scyllo-inosamine. After phosphorylation, the compound is transamidinated by arginine. The same procedure is repeated at the C-3 position. The streptose moiety is made from D-glucose via a dTDP-glucose pathway. The exact biosynthetic route for the N-methyl-L-glucosamine moiety is unknown, though the biosynthetic gene cluster have been proposed.

dTDP-L-Rha biosynthesis, Glc-1P => dTDP-L-Rha (module M00793, complete in this genome)
Step 1: D-Glucose 1-phosphate => dTDP-glucose. dTTP + D-Glucose 1-phosphate <=> Diphosphate + dTDP-glucose (R02328, EC 2.7.7.24). Catalysed by glucose-1-phosphate thymidylyltransferase: JIR001_17230.
Step 2: dTDP-glucose => dTDP-4-oxo-6-deoxy-D-glucose. dTDP-glucose <=> dTDP-4-oxo-6-deoxy-D-glucose + H2O (R06513, EC 4.2.1.46). Catalysed by dTDP-glucose 4,6-dehydratase: JIR001_17220.
Step 3: dTDP-4-oxo-6-deoxy-D-glucose <=> dTDP-4-dehydro-beta-L-rhamnose (R06514, EC 5.1.3.13). Catalysed by dTDP-4-dehydrorhamnose 3,5-epimerase: JIR001_17200.
Step 4: dTDP-4-dehydro-beta-L-rhamnose => dTDP-L-rhamnose. dTDP-L-rhamnose + NADP+ <=> dTDP-4-dehydro-beta-L-rhamnose + NADPH + H+ (R02777, EC 1.1.1.133). Catalysed by dTDP-4-dehydrorhamnose reductase: JIR001_17210.

Further reactions
D-Glucose 1-phosphate <=> D-Glucose 6-phosphate (R08639, EC 5.4.2.2). Catalysed by phosphoglucomutase: pgcA (JIR001_02320); phosphomannomutase / phosphoglucomutase: JIR001_25130.
1D-myo-Inositol 3-phosphate => myo-Inositol. 1D-myo-Inositol 3-phosphate + H2O <=> myo-Inositol + Orthophosphate (R01187, EC 3.1.3.25). Catalysed by myo-inositol-1(or 4)-monophosphatase: hisN (JIR001_26560).
D-Glucose => D-Glucose 6-phosphate. ATP + D-Glucose <=> ADP + D-Glucose 6-phosphate (R00299, EC 2.7.1.2). Catalysed by glucokinase: JIR001_23360, JIR001_29000, JIR001_31330, xylR (JIR001_31370).

Modules complete in this genome
dTDP-L-Rha biosynthesis, Glc-1P => dTDP-L-Rha (M00793)
